Oxidative Phosphorylation in Mycobacterium insubricum DSM 45130
Subsystem of EMBL GEMs Mycobacterium insubricum DSM 45130, a genome-scale metabolic model of Mycobacterium insubricum DSM 45130. It holds 16 reactions and 30 genes.
The model file names no subsystems; reactions are grouped by the subsystem or pathway that their identifiers have in BiGG, VMH, KEGG or MetaCyc, so a group may be only a fragment of its pathway.

1. Cytochrome oxidase bd (ubiquinol-8: 2 protons)
   2 H+ [cytosol] + 0.5 O2 [cytosol] + Ubiquinol-8 [cytosol] → H2O [cytosol] + Ubiquinone-8 [cytosol] + 2 H+ [extracellular space]
   Genes: WP_083030248.1 and WP_083030249.1 and WP_083030250.1 and WP_083030251.1

2. L-Lactate dehydrogenase (ubiquinone), EC 1.1.2.3
   L-Lactate + Ubiquinone-8 → Pyruvate + Ubiquinol-8  (cytosol)
   Genes: WP_083029202.1 or (WP_083030501.1 and WP_083030502.1 and WP_083030514.1)

3. Pyruvate oxidase
   H2O + Pyruvate + Ubiquinone-8 → Acetate + CO2 + Ubiquinol-8  (cytosol)
   Genes: WP_083029883.1

4. L-Lactate dehydrogenase (menaquinone), EC 1.1.2.3
   L-Lactate + Menaquinone 8 → Menaquinol 8 + Pyruvate  (cytosol)
   Genes: WP_083029202.1 or (WP_083030501.1 and WP_083030502.1 and WP_083030514.1)

5. NADH dehydrogenase (menaquinone-8 & 0 protons)
   H+ + Menaquinone 8 + NADH → Menaquinol 8 + NAD+  (cytosol)
   Genes: WP_083028973.1 or WP_083029380.1

6. NADH dehydrogenase (ubiquinone-8 )
   H+ + NADH + Ubiquinone-8 → NAD+ + Ubiquinol-8  (cytosol)
   Genes: WP_083028973.1 or WP_083029380.1

7. NADH dehydrogenase (demethylmenaquinone-8 & 0 protons)
   2-Demethylmenaquinone 8 + H+ + NADH → 2-Demethylmenaquinol 8 + NAD+  (cytosol)
   Genes: WP_083028973.1 or WP_083029380.1

8. NADPH Quinone Reductase (Ubiquinone-8)
   H+ + NADPH + Ubiquinone-8 → NADP+ + Ubiquinol-8  (cytosol)
   Genes: WP_083029103.1 or WP_083030492.1

9. NAD transhydrogenase, EC 1.6.1.3
   NAD+ + NADPH → NADH + NADP+  (cytosol)
   Genes: WP_083033033.1 and WP_083033035.1

10. Nitrite Reductase (NADH), EC 1.7.1.4
   5 H+ + 3 NADH + Nitrite → 2 H2O + 3 NAD+ + Ammonium  (cytosol)
   Genes: WP_083028833.1 and WP_083033599.1 and WP_083033601.1

11. QRr
   H+ + NADPH + Ubiquinone → NADP+ + Ubiquinol  (cytosol)
   Genes: WP_083032488.1

12. NAD(P) transhydrogenase, EC 1.6.1.1
   NADH [cytosol] + NADP+ [cytosol] + 2 H+ [extracellular space] → 2 H+ [cytosol] + NAD+ [cytosol] + NADPH [cytosol]
   Genes: WP_083033033.1 and WP_083033035.1

13. NAD(P) transhydrogenase (periplasm), EC 1.6.1.1
   NADH [cytosol] + NADP+ [cytosol] + 2 H+ [periplasm] → 2 H+ [cytosol] + NAD+ [cytosol] + NADPH [cytosol]
   Genes: WP_083033033.1 and WP_083033035.1

14. Thioredoxin reductase (NADPH), EC 1.8.1.9
   H+ + NADPH + Oxidized thioredoxin → NADP+ + Reduced thioredoxin  (cytosol)
   Genes: WP_083029568.1 or WP_083030038.1 or WP_083030174.1 or WP_083030481.1

15. CYO1a
   2 H+ [cytosol] + 2 Ferricytochrome c [cytosol] + Ubiquinol [cytosol] → 2 H+ [extracellular space] + 2 Ferrocytochrome c C42H53FeN8O6S2 [cytosol] + Ubiquinone [cytosol]
   Genes: WP_083029788.1 and WP_083029789.1 and WP_083029790.1

16. CYO1b
   0.5 O2 + 2 Ferrocytochrome c C42H53FeN8O6S2 → H2O + 2 Ferricytochrome c  (cytosol)
   Genes: WP_083029560.1 and WP_083029787.1 and WP_083030494.1 and WP_083032234.1

Genes: WP_083029788.1, WP_083029789.1, WP_083029790.1, WP_083029560.1, WP_083029787.1, WP_083030494.1, WP_083032234.1, WP_083030248.1, WP_083030249.1, WP_083030250.1, WP_083030251.1, WP_083029202.1, WP_083030501.1, WP_083030502.1, WP_083030514.1, WP_083028973.1, WP_083029380.1, WP_083029103.1, WP_083030492.1, WP_083033033.1, WP_083033035.1, WP_083028833.1, WP_083033599.1, WP_083033601.1, WP_083029883.1, WP_083032488.1, WP_083029568.1, WP_083030038.1, WP_083030174.1, WP_083030481.1